# De Novo TG Test (PW016772)

Organism: Homo sapiens
Category: Metabolic

## Summary
A triglyceride (TG, triacylglycerol, TAG, or triacylglyceride) is an ester derived from glycerol and three fatty acids. Triglycerides are the main constituents of body fat in humans and other animals, as well as vegetable fat. They are also present in the blood to enable the bidirectional transference of adipose fat and blood glucose from the liver, and are a major component of human skin oils (Wikipedia). De novo biosynthesis of triglycerides is also known as the phosphatidic acid pathway, and it is mainly associated with the liver and adipose tissue. All membrane-localized enzymes are coloured dark green in the image. First, dihydroxyacetone phosphate (or glycerone phosphate) from glycolysis is used by the cytosolic enzyme glycerol-3-phosphate dehydrogenase [NAD(+)] to synthesize sn-glycerol 3-phosphate. Second, the mitochondrial outer membrane enzyme glycerol-3-phosphate acyltransferase esterifies an acyl-group to the sn-1 position of sn-glycerol 3-phosphate to form 1-acyl-sn-glycerol 3-phosphate (lysophosphatidic acid or LPA). The next three steps are localized to the endoplasmic reticulum membrane. The enzyme 1-acyl-sn-glycerol-3-phosphate acyltransferase converts LPA into phosphatidic acid (1,2-diacyl-sn-glycerol 3-phosphate) by esterifying an acyl-group to the sn-2 position of the glycerol backbone. Next, magnesium-dependent phosphatidate phosphatase catalyzes the conversion of phosphatidic acid into diacylglycerol. Last, the enzyme diacylglycerol O-acyltransferase synthesizes triacylglycerol from diacylglycerol and a fatty acyl-CoA.

## Reactions among these elements
1. PA(16:0/16:0) + Water => DG(16:0/16:0/0:0) + Phosphate; catalyst: Phosphatidate phosphatase (LPIN1)
2. Dihydroxyacetone phosphate + NADH => Glycerol 3-phosphate + NAD; catalyst: Glycerol-3-phosphate dehydrogenase [NAD(+)], cytoplasmic (GPD1)

## Proteins
Glycerol-3-phosphate dehydrogenase [NAD(+)], cytoplasmic (GPD1, P21695)

## Compounds and other labels in the diagram
Coenzyme A; DG(16:0/16:0/0:0); Dihydroxyacetone phosphate; Glycerol 3-phosphate; Hydrogen Ion; Magnesium; NAD; NADH; PA(16:0/16:0); Phosphate; Water

## References
PMID 18238778, PMID 21873652, PMID 16214399, PMID 8944226